Pathway: Glyoxylate and dicarboxylate metabolism - Corynebacterium camporealensis
KEGG pathway ccj00630
Organism: Corynebacterium camporealensis (Prokaryotes > Bacteria > Actinomycetota > Corynebacterium)
The steps and any description are KEGG's general ones. This genome's genes are matched to them by orthology.
Class: Metabolism > Carbohydrate metabolism

## Glyoxylate cycle (module M00012, partly present)
Step 1: Acetyl-CoA + Oxaloacetate <=> Citrate. Citrate + CoA <=> Acetyl-CoA + H2O + Oxaloacetate (R00351, EC 2.3.3.1, 2.3.3.5). Catalysed by citrate synthase: gltA (UL81_03555); 2-methylcitrate synthase: prpC2 (UL81_02455).
Step 2: Citrate <=> cis-Aconitate. Citrate <=> cis-Aconitate + H2O (R01325, EC 4.2.1.3). Catalysed by aconitate hydratase A / 2-methylisocitrate dehydratase: acn (UL81_06145).
Step 3: cis-Aconitate <=> Isocitrate. Isocitrate <=> cis-Aconitate + H2O (R01900, EC 4.2.1.3). Catalysed by aconitate hydratase A / 2-methylisocitrate dehydratase: acn.
Step 4: Isocitrate => Glyoxylate. Reaction R00479. No gene is listed for this step.
Step 5: Acetyl-CoA + Glyoxylate => (S)-Malate. Reaction R00472 or R00473 then R10612. No gene is listed for this step.
Step 6: (S)-Malate <=> Oxaloacetate. (S)-Malate + NAD+ <=> Oxaloacetate + NADH + H+ (R00342, EC 1.1.1.37). Catalysed by malate dehydrogenase: mdh (UL81_08880).

## Further reactions
  Acetyl-CoA => Acetoacetyl-CoA. 2 Acetyl-CoA <=> CoA + Acetoacetyl-CoA (R00238, EC 2.3.1.9). Catalysed by acetyl-CoA C-acetyltransferase: UL81_02745, UL81_02985, UL81_04005, fadA2 (UL81_09710), bktB (UL81_11420).
  Propanoyl-CoA => (S)-Methylmalonyl-CoA. ATP + Propanoyl-CoA + HCO3- <=> ADP + Orthophosphate + (S)-Methylmalonyl-CoA (R01859, EC 6.4.1.3). Catalysed by acetyl-CoA/propionyl-CoA/long-chain acyl-CoA carboxylase, biotin carboxylase, biotin carboxyl carrier protein: UL81_02475, UL81_02615; propionyl-CoA/long-chain acyl-CoA carboxylase carboxyl transferase subunit: UL81_02510, UL81_02520; acyl-CoA carboxylase epsilon subunit: UL81_02505.
  Hydrogen peroxide => Oxygen. 2 Hydrogen peroxide <=> Oxygen + 2 H2O (R00009, EC 1.11.1.6). Catalysed by catalase: katA (UL81_00875).
  Glycine => L-Serine. 5,10-Methylenetetrahydrofolate + Glycine + H2O <=> Tetrahydrofolate + L-Serine (R00945, EC 2.1.2.1). Catalysed by glycine hydroxymethyltransferase: glyA (UL81_04295).
  Glycine => Ammonia. Glycine + Tetrahydrofolate + NAD+ <=> 5,10-Methylenetetrahydrofolate + Ammonia + CO2 + NADH + H+ (R01221, EC 1.4.1.27). Catalysed by glycine cleavage system P protein (glycine dehydrogenase): gcvP (UL81_08015); dihydrolipoyl dehydrogenase: lpd (UL81_01150); glycine cleavage system T protein (aminomethyltransferase): gcvT (UL81_08020); glycine cleavage system H protein: gcvH (UL81_08025).
  2-Oxoglutarate + Glyoxylate => 2-Hydroxy-3-oxoadipate. 2-Hydroxy-3-oxoadipate + CO2 <=> 2-Oxoglutarate + Glyoxylate (R00474, EC 2.2.1.5). Catalysed by multifunctional 2-oxoglutarate metabolism enzyme: odhA (UL81_04620).
  L-Glutamate => L-Glutamine. ATP + L-Glutamate + Ammonia <=> ADP + Orthophosphate + L-Glutamine (R00253, EC 6.3.1.2). Catalysed by glutamine synthetase: UL81_05805, UL81_08050, UL81_08225.
  D-Glycerate => 2-Phospho-D-glycerate. D-Glycerate + ATP <=> 2-Phospho-D-glycerate + ADP (R08572, EC 2.7.1.165). Catalysed by glycerate 2-kinase: UL81_07525.
  Acetate => Acetyl-CoA. ATP + Acetate + CoA <=> AMP + Diphosphate + Acetyl-CoA (R00235, EC 6.2.1.1). Catalysed by acetyl-CoA synthetase: UL81_04025.
  N-Formylderivatives => Formate. Formamide + H2O <=> Formate + Ammonia (R00524, EC 3.5.1.49). Catalysed by formamidase: amiF (UL81_08475).

## Modules complete in this genome
  Glycine cleavage system (M00621)
